AGORA2 Fusobacterium nucleatum subsp vincentii ATCC 49256: Vitamin B2 metabolism
Organism: Fusobacterium nucleatum subsp vincentii ATCC 49256
9 reactions and 10 genes.

1. 3,4-Dihydroxy-2-butanone-4-phosphate synthase (DB4PS), EC 4.1.99.12
   D-ribulose 5-phosphate(2-) => 3,4-dihydroxy-2-butanone 4-phosphate + Formate + H+  (cytosol)
   Genes: Fusobacterium_nucleatum_subsp_vincentii_ATCC_49256.RAST.CDS.1164 and Fusobacterium_nucleatum_subsp_vincentii_ATCC_49256.RAST.CDS.1164
   MetaNetX MNXR26412

2. riboflavin synthase (RBFSa), EC 2.5.1.9
   4-(1-D-Ribitylamino)-5-aminouracil + 3,4-dihydroxy-2-butanone 4-phosphate => 6,7-Dimethyl-8-(1-D-ribityl)lumazine + 2 H2O + phosphate  (cytosol)
   Genes: Fusobacterium_nucleatum_subsp_vincentii_ATCC_49256.RAST.CDS.2252
   MetaNetX MNXR82301

3. riboflavin synthase (RBFSb), EC 2.5.1.9
   2 6,7-Dimethyl-8-(1-D-ribityl)lumazine => 4-(1-D-Ribitylamino)-5-aminouracil + Riboflavin  (cytosol)
   Genes: Fusobacterium_nucleatum_subsp_vincentii_ATCC_49256.RAST.CDS.1165
   MetaNetX MNXR84099

4. Riboflavin Kinase (RBFK), EC 2.7.1.26
   ATP + Riboflavin => ADP + FMN + H+  (cytosol)
   Genes: Fusobacterium_nucleatum_subsp_vincentii_ATCC_49256.RAST.CDS.471 and Fusobacterium_nucleatum_subsp_vincentii_ATCC_49256.RAST.CDS.471
   KEGG R00549; MetaNetX MNXR103429

5. FMN Adenylyltransferase (FMNAT), EC 2.7.7.2
   ATP + FMN + H+ => FAD + Diphosphate  (cytosol)
   Genes: Fusobacterium_nucleatum_subsp_vincentii_ATCC_49256.RAST.CDS.471 and Fusobacterium_nucleatum_subsp_vincentii_ATCC_49256.RAST.CDS.471
   Rhea 17240; KEGG R00161; MetaNetX MNXR95501

6. GTP cyclohydrolase II (GTPCII), EC 3.5.4.25
   GTP + 3 H2O => 2,5-Diamino-6-hydroxy-4-(5-phosphoribosylamino)-pyrimidine + Formate + 2 H+ + Diphosphate  (cytosol)
   Genes: Fusobacterium_nucleatum_subsp_vincentii_ATCC_49256.RAST.CDS.1164
   MetaNetX MNXR2835

7. diaminohydroxyphosphoribosylaminopyrimidine deaminase (DHPPDA), EC 3.5.4.26
   2,5-Diamino-6-hydroxy-4-(5-phosphoribosylamino)-pyrimidine + H2O + H+ => 5-Amino-6-(5-phosphoribosylamino)uracil + Ammonium  (cytosol)
   Genes: Fusobacterium_nucleatum_subsp_vincentii_ATCC_49256.RAST.CDS.2253 and Fusobacterium_nucleatum_subsp_vincentii_ATCC_49256.RAST.CDS.2253
   MetaNetX MNXR82287

8. 5-amino-6-(5-phosphoribosylamino)uracil reductase (APRAUR), EC 1.1.1.193
   5-Amino-6-(5-phosphoribosylamino)uracil + H+ + NADPH => 5-Amino-6-(5-phosphoribitylamino)uracil + NADP+  (cytosol)
   Genes: Fusobacterium_nucleatum_subsp_vincentii_ATCC_49256.RAST.CDS.2253
   MetaNetX MNXR745

9. GTP diphosphokinase (GTPDPK), EC 2.7.6.5
   ATP + GTP => AMP + Guanosine 3-diphosphate 5-triphosphate + H+  (cytosol)
   Genes: (Fusobacterium_nucleatum_subsp_vincentii_ATCC_49256.RAST.CDS.362 or Fusobacterium_nucleatum_subsp_vincentii_ATCC_49256.RAST.CDS.364 or Fusobacterium_nucleatum_subsp_vincentii_ATCC_49256.RAST.CDS.363) or (Fusobacterium_nucleatum_subsp_vincentii_ATCC_49256.RAST.CDS.1690 or Fusobacterium_nucleatum_subsp_vincentii_ATCC_49256.RAST.CDS.2338)
   MetaNetX MNXR69192